Chorismate biosynthesis in Sphingobacterium paramultivorum

Class: Metabolic intermediate biosynthesis. Proteins placed by automatic annotation (unreviewed entries).

Sub-pathway: chorismate from D-erythrose 4-phosphate and phosphoenolpyruvate
Step 3 of 7: 3-dehydroquinate dehydratase (EC 4.2.1.10). Genes: aroQ (HS960_03420, A0A7G5DYD4)
  3-dehydroquinate = 3-dehydroshikimate + H2O [RHEA:21096]
Step 5 of 7: shikimate kinase (EC 2.7.1.71). Genes: aroK (HS960_15995, A0A7G5E4Z7)
  shikimate + ATP = 3-phosphoshikimate + ADP + H(+) [RHEA:13121]
Step 6 of 7: 3-phosphoshikimate 1-carboxyvinyltransferase (EC 2.5.1.19). Genes: aroA (HS960_25485, A0A7G5E9W4)
  3-phosphoshikimate + phosphoenolpyruvate = 5-O-(1-carboxyvinyl)-3-phosphoshikimate + phosphate [RHEA:21256]
Step 7 of 7: chorismate synthase (EC 4.2.3.5). Genes: aroC (HS960_25480, A0A7G5E9W3)
  5-O-(1-carboxyvinyl)-3-phosphoshikimate = chorismate + phosphate [RHEA:21020]
